EMBL GEMs Vulgatibacter incomptus DSM 27710: Nucleotide Metabolism
Organism: Vulgatibacter incomptus DSM 27710
4 reactions and 4 genes.
The model file names no subsystems; reactions are grouped by the subsystem or pathway that their identifiers have in BiGG, VMH, KEGG or MetaCyc, so a group may be only a fragment of its pathway.

1. Adenylate kinase (Inorganic triphosphate), EC 2.7.4.3
   AMP + Inorganic triphosphate ⇌ ADP + Diphosphate  (cytosol)
   Genes: WP_050727506.1

2. CMP deaminase, EC 3.5.4.12
   CMP + H+ + H2O → Ammonium + UMP  (cytosol)
   Genes: WP_082342646.1

3. CTP synthase  NH3, EC 6.3.4.2
   ATP + Ammonium + UTP → ADP + CTP + 2 H+ + Phosphate  (cytosol)
   Genes: WP_050726685.1

4. 5-Methylcytosine aminohydrolase, EC 3.5.4.1
   H+ + H2O + 5-Methylcytosine ⇌ Ammonium + Thymine  (cytosol)
   Genes: WP_050724247.1